Organism: Zygotorulaspora mrakii. Proteins placed by automatic annotation (unreviewed entries).

Sub-pathway: lanosterol from farnesyl diphosphate
Step 2 of 3: squalene monooxygenase (EC 1.14.14.17). Genes: HG535_0C05190 (A0A7H9B0F3)
  squalene + reduced [NADPH--hemoprotein reductase] + O2 = (S)-2,3-epoxysqualene + oxidized [NADPH--hemoprotein reductase] + H2O + H(+) [RHEA:25282]

Pathway: lanosterol biosynthesis (terpene metabolism) in Zygotorulaspora mrakii.
